Gluconeogenesis in Flavobacterium johnsoniae UW101

Class: Carbohydrate biosynthesis. Proteins placed by automatic annotation (unreviewed entries).

Member: pyruvate, water dikinase (EC 2.7.9.2). Genes: Fjoh_2387 (A5FHA8)
  pyruvate + ATP + H2O = phosphoenolpyruvate + AMP + phosphate + 2 H(+) [RHEA:11364]
Member: glucose-6-phosphate isomerase (EC 5.3.1.9). Genes: pgi (Fjoh_0735, A5FLZ7)
  alpha-D-glucose 6-phosphate = beta-D-fructose 6-phosphate [RHEA:11816]
